Organism: Rodentibacter genomosp. 2. Proteins placed by automatic annotation (unreviewed entries).

Sub-pathway: FMN from riboflavin (ATP route)
Step 1 of 1: riboflavin kinase (EC 2.7.1.26); FAD synthase (EC 2.7.7.2). Genes: BKK55_08850 (A0A1V3JD28)
  riboflavin + ATP = FMN + ADP + H(+) [RHEA:14357]
  FMN + ATP + H(+) = FAD + diphosphate [RHEA:17237]

Pathway: FMN biosynthesis (cofactor biosynthesis) in Rodentibacter genomosp. 2.
